Two-component system - Corynebacterium amycolatum
KEGG pathway camc02020
Organism: Corynebacterium amycolatum (Prokaryotes > Bacteria > Actinomycetota > Corynebacterium)
Derived from the reference map by orthology, which does not show that the pathway is active here.
Class: Environmental Information Processing > Signal transduction

[Interactions and regulation (reference wiring, genes placed by orthology)]
- Key: -> activation, -| inhibition, => induced expression, =| repressed expression, --- binding, -+- dissociation, ..> indirect effect, -/- lost interaction, ... state change.
- Orthophosphate is linked to I6I65_08880 [senX3] (relation type not given)
- I6I65_08880 [senX3] -> I6I65_08885 [regX3] (phosphorylation)
- I6I65_08885 [regX3] => pstS; I6I65_08880 [senX3]
- Potassium cation -> I6I65_06885 [kdpD]
- I6I65_06885 [kdpD] -> I6I65_06880 [kdpE] (phosphorylation)
- I6I65_06880 [kdpE] => kdpA; kdpB; kdpC
- I6I65_03315 [desK] -> I6I65_03320 [desR] (phosphorylation)
- I6I65_05240 [mprB] -> I6I65_05245 [mprA] (phosphorylation)
- I6I65_05245 [mprA] => I6I65_05235 [pepD]
- I6I65_10100 [mtrB] -> I6I65_10095 [mtrA] (phosphorylation)
- I6I65_10095 [mtrA] => dnaA

[Genes]
- I6I65_05865: alkaline phosphatase D family protein [K01113; EC 3.1.3.1]
- I6I65_07230: alkaline phosphatase D family protein [K01113; EC 3.1.3.1]
- I6I65_08880: two-component sensor histidine kinase [K07768; EC 2.7.13.3]
- I6I65_08885: response regulator transcription factor [K07776]
- pstS (I6I65_05690): phosphate ABC transporter substrate-binding protein PstS [K02040]
- I6I65_00525: trypsin-like peptidase domain-containing protein [K04771; EC 3.4.21.107]
- I6I65_06885: sensor histidine kinase KdpD [K07646; EC 2.7.13.3]
- I6I65_06880: response regulator transcription factor [K07667]
- kdpA (I6I65_06900): potassium-transporting ATPase subunit KdpA [K01546]
- kdpB (I6I65_06895): potassium-transporting ATPase subunit KdpB [K01547; EC 7.2.2.6]
- kdpC (I6I65_06890): K(+)-transporting ATPase subunit C [K01548]
- I6I65_02435: heme A synthase [K02259; EC 1.17.99.9]
- I6I65_05240: HAMP domain-containing histidine kinase [K07653; EC 2.7.13.3]
- I6I65_05245: response regulator transcription factor [K07669]
- I6I65_05235: trypsin-like peptidase domain-containing protein [K08372; EC 3.4.21.-]
- I6I65_10100: HAMP domain-containing histidine kinase [K07654; EC 2.7.13.3]
- I6I65_10095: response regulator transcription factor [K07670]
- dnaA (I6I65_07530): chromosomal replication initiator protein DnaA [K02313]
- mprF (I6I65_03330): bifunctional lysylphosphatidylglycerol flippase/synthetase MprF [K14205; EC 2.3.2.3]
- I6I65_09050: ATP-binding cassette domain-containing protein [K20490]
- I6I65_09045: hypothetical protein [K20491]
- I6I65_09930: CoA ester lyase [K01644; EC 4.1.3.34]
- I6I65_09955: CoA ester lyase [K01644; EC 4.1.3.34]
- I6I65_03420: NADP-dependent malic enzyme [K00027; EC 1.1.1.38]
- I6I65_03315: sensor histidine kinase [K07778; EC 2.7.13.3]
- I6I65_03320: response regulator transcription factor [K07693]
- I6I65_08640: TadA family conjugal transfer-associated ATPase [K02283; EC 7.4.2.8]
- I6I65_08645: type II secretion system F family protein [K12510]
- I6I65_08650: type II secretion system F family protein [K12511]
- glnA (I6I65_04065): type I glutamate--ammonia ligase [K01915; EC 6.3.1.2]
- glnA (I6I65_04075): type I glutamate--ammonia ligase [K01915; EC 6.3.1.2]
- I6I65_04155: glutamine synthetase [K01915; EC 6.3.1.2]
- I6I65_05780: acetyl-CoA C-acetyltransferase [K00626; EC 2.3.1.9]
- I6I65_06835: acetyl-CoA C-acetyltransferase [K00626; EC 2.3.1.9]
- I6I65_09950: acetyl-CoA C-acetyltransferase [K00626; EC 2.3.1.9]
- I6I65_09990: hydrogenase small subunit [K06282; EC 1.12.99.6]
- I6I65_09995: nickel-dependent hydrogenase large subunit [K06281; EC 1.12.99.6]
- I6I65_08590: Crp/Fnr family transcriptional regulator [K10914]
- I6I65_04590: glutaminase [K01425; EC 3.5.1.2]
- I6I65_04210: low molecular weight phosphotyrosine protein phosphatase [K25307; EC 3.1.3.48]
